Saccharomyces cerevisiae YJM1434

Carbohydrate-active enzymes of this genome, by CAZy family (locus or protein name [GenBank protein]).
Taxonomy ID: 1294371
Lineage: cellular organisms; Eukaryota; Opisthokonta; Fungi; Dikarya; Ascomycota; saccharomyceta; Saccharomycotina; Saccharomycetes; Saccharomycetales; Saccharomycetaceae; Saccharomyces; Saccharomyces cerevisiae
Glycoside Hydrolases (GH) in 52 proteins; GlycosylTransferases (GT) in 66 proteins; Carbohydrate Esterases (CE) in 2 proteins; Auxiliary Activitys (AA) in 6 proteins; Carbohydrate-Binding Modules (CBM) in 15 proteins

GH5 (5): H819_YJM1434B00165 [AJP84349.1]; H819_YJM1434I00181 [AJR50770.1]; H819_YJM1434O00361 (Spr1) [AJU06809.1]; H819_YJM1434D00491 (Exg2) [AJV09191.1]; H819_YJM1434L05129 (Exg1) [AJV64287.1]
GH13 (2): H819_YJM1434B00409 (Mal32) [AJP84586.1]; H819_YJM1434G00554 (Ima1) [AJS01075.1]
GH13+GH133 (1): H819_YJM1434P00455 (Gdb1) [AJW08134.1]
GH15 (1): H819_YJM1434I00076 (Sga1) [AJR50675.1]
GH16 (3): H819_YJM1434G00405 (Skn1) [AJS00942.1]; H819_YJM1434G00457 (Crh1) [AJS00984.1]; H819_YJM1434P00428 (Kre6) [AJW08109.1]
GH17 (4): H819_YJM1434G00233 (Scw11) [AJS00787.1]; H819_YJM1434G00546 (Scw4) [AJS01067.1]; H819_YJM1434G00549 (Bgl2) [AJS01070.1]; H819_YJM1434M00463 (Scw10) [AJS94041.1]
GH18 (1): H819_YJM1434D00600 (Cts2) [AJV09287.1]
GH18+CBM19 (1): H819_YJM1434L05116 (Cts1) [AJV64274.1]
GH28 (1): H819_YJM1434J00365 (Pgu1) [AJR70310.1]
GH31 (1): H819_YJM1434B00337 (Rot2) [AJP84516.1]
GH32 (1): H819_YJM1434I00009 (Suc2) [AJR50614.1]
GH37 (2): H819_YJM1434B00110 (Nth2) [AJP84299.1]; H819_YJM1434D00238 (Nth1) [AJV08957.1]
GH38 (1): H819_YJM1434G00107 (Ams1) [AJS00675.1]
GH47 (3): H819_YJM1434J00344 (Mns1) [AJR70289.1]; H819_YJM1434H00267 (Mnl1) [AJU20811.1]; H819_YJM1434L00118 (Mnl2) [AJV64084.1]
GH63 (1): H819_YJM1434G00234 (Cwh41) [AJS00788.1]
GH65 (1): H819_YJM1434P00299 (Ath1) [AJW07993.1]
GH72 (3): H819_YJM1434M00366 (Gas3) [AJS93950.1]; H819_YJM1434O00139 (Gas5) [AJU06610.1]; H819_YJM1434O00035 (Gas4) [AJU06514.1]
GH72+CBM43 (2): H819_YJM1434M00465 (Gas1) [AJS94043.1]; H819_YJM1434L05174 (Gas2) [AJV64322.1]
GH76 (2): H819_YJM1434M00390 (Dfg5) [AJS93973.1]; H819_YJM1434K00177 (Dcw1) [AJS51974.1]
GH81 (2): H819_YJM1434L00198 (Acf2) [AJV64159.1]; H819_YJM1434N00398 (Dse4) [AKB01141.1]
GH132 (5): H819_YJM1434J00097 (Nca3) [AJR70073.1]; H819_YJM1434I00050 (Sim1) [AJR50653.1]; H819_YJM1434M00398 [AJS93980.1]; H819_YJM1434K00267 (Uth1) [AJS52055.1]; H819_YJM1434N00259 (Sun4) [AKB01021.1]
GHnc (5): H819_YJM1434B00188 (Ecm33) [AJP84371.1]; H819_YJM1434C00022 (Sps22) [AJQ34356.1]; H819_YJM1434M00346 [AJS93931.1]; H819_YJM1434D00291 (Pst1) [AJV09004.1]; H819_YJM1434D00745 (Sps2) [AJV09425.1]
GT1 (3): H819_YJM1434B00181 (Alg14) [AJP84364.1]; H819_YJM1434G00214 (Alg13) [AJS00771.1]; H819_YJM1434L05025 (Atg26) [AJV64190.1]
GT2 (5): H819_YJM1434B00131 (Chs3) [AJP84319.1]; H819_YJM1434B00146 (Chs2) [AJP84332.1]; H819_YJM1434P00454 (Dpm1) [AJW08133.1]; H819_YJM1434P00049 (Alg5) [AJW07755.1]; H819_YJM1434N00136 (Chs1) [AKB00904.1]
GT3 (2): H819_YJM1434F00078 (Gsy1) [AJV24539.1]; H819_YJM1434L05089 (Gsy2) [AJV64249.1]
GT4 (3): H819_YJM1434G00195 (Alg2) [AJS00756.1]; H819_YJM1434P00101 (Spt14) [AJW07805.1]; H819_YJM1434N00276 (Alg11) [AKB01036.1]
GT8 (2): H819_YJM1434J00076 (Glg2) [AJR70052.1]; H819_YJM1434O00487 (Gnt1) [AJU06925.1]
GT15 (9): H819_YJM1434B00307 (Ktr4) [AJP84488.1]; H819_YJM1434B00315 (Ktr3) [AJP84496.1]; H819_YJM1434I00091 (Ktr7) [AJR50688.1]; H819_YJM1434J00074 (Yur1) [AJR70050.1]; H819_YJM1434K00285 (Ktr2) [AJS52072.1]; H819_YJM1434O00272 (Ktr1) [AJU06729.1]; H819_YJM1434D00708 (Kre2) [AJV09390.1]; H819_YJM1434P00222 (Ktr6) [AJW07921.1]; H819_YJM1434N00299 (Ktr5) [AKB01055.1]
GT20 (4): H819_YJM1434B00235 (Tps1) [AJP84416.1]; H819_YJM1434M00034 (Tsl1) [AJS93651.1]; H819_YJM1434M00416 (Tps3) [AJS93996.1]; H819_YJM1434D00312 (Tps2) [AJV09023.1]
GT22 (4): H819_YJM1434G00119 (Gpi10) [AJS00687.1]; H819_YJM1434O00319 (Smp3) [AJU06771.1]; H819_YJM1434N00358 (Alg12) [AKB01108.1]; H819_YJM1434N00113 (Alg9) [AKB00881.1]
GT24 (1): H819_YJM1434O00500 (Kre5) [AJU06938.1]
GT32 (4): H819_YJM1434B00269 (Csh1) [AJP84450.1]; H819_YJM1434J00290 (Hoc1) [AJR70240.1]; H819_YJM1434G00223 (Och1) [AJS00778.1]; H819_YJM1434P00218 (Sur1) [AJW07918.1]
GT33 (1): H819_YJM1434B00221 (Alg1) [AJP84402.1]
GT34 (2): H819_YJM1434J00033 (Mnn11) [AJR70012.1]; H819_YJM1434D00475 (Mnn10) [AJV09175.1]
GT35 (1): H819_YJM1434P00431 (Gph1) [AJW08111.1]
GT39 (6): H819_YJM1434A00041 (Pmt2) [AJO97567.1]; H819_YJM1434J00357 (Pmt4) [AJR70302.1]; H819_YJM1434G00467 (Pmt6) [AJS00993.1]; H819_YJM1434O00488 (Pmt3) [AJU06926.1]; H819_YJM1434D00148 (Pmt5) [AJV08877.1]; H819_YJM1434D00147 (Pmt1) [AJV08876.1]
GT48 (3): H819_YJM1434G00293 (Gsc2) [AJS00843.1]; H819_YJM1434M00464 (Fks3) [AJS94042.1]; H819_YJM1434L05173 (Fks1) [AJV64321.1]
GT50 (1): H819_YJM1434J00233 (Gpi14) [AJR70190.1]
GT57 (2): H819_YJM1434O00240 (Alg8) [AJU06699.1]; H819_YJM1434O00173 (Alg6) [AJU06639.1]
GT58 (1): H819_YJM1434B00026 (Alg3) [AJP84221.1]
GT59 (1): H819_YJM1434G00497 (Die2) [AJS01020.1]
GT62 (3): H819_YJM1434M00017 (Van1) [AJS93636.1]; H819_YJM1434E00040 (Anp1) [AJU52902.1]; H819_YJM1434P00225 (Mnn9) [AJW07924.1]
GT66 (1): H819_YJM1434G00238 (Stt3) [AJS00792.1]
GT71 (6): H819_YJM1434B00123 (Mnn2) [AJP84311.1]; H819_YJM1434I00158 (Mnt3) [AJR50749.1]; H819_YJM1434J00030 (Mnn5) [AJR70009.1]; H819_YJM1434G00007 (Mnt2) [AJS00581.1]; H819_YJM1434E00080 (Mnn1) [AJU52935.1]; H819_YJM1434N00391 (Mnt4) [AKB01136.1]
GT76 (1): H819_YJM1434B00113 (Gpi18) [AJP84302.1]
CE4 (2): H819_YJM1434L05137 (Cda1) [AJV64293.1]; H819_YJM1434L05139 (Cda2) [AJV64295.1]
AA1 (3): H819_YJM1434M00200 (Fet3) [AJS93797.1]; H819_YJM1434F00016 (Fet5) [AJV24486.1]; H819_YJM1434D00730 (Gmc1) [AJV09412.1]
AA6 (3): H819_YJM1434B00160 (Rfs1) [AJP84345.1]; H819_YJM1434C00068 (Ycp4) [AJQ34398.1]; H819_YJM1434D00267 (Pst2) [AJV08984.1]
CBM18+GH16 (2): H819_YJM1434E00036 (Utr2) [AJU52898.1]; H819_YJM1434L05047 (Crr1) [AJV64212.1]
CBM21 (4): H819_YJM1434I00127 (Pig2) [AJR50722.1]; H819_YJM1434E00144 (Gip2) [AJU52994.1]; H819_YJM1434O00348 (Gac1) [AJU06797.1]; H819_YJM1434L05105 (Pig1) [AJV64264.1]
CBM48 (5): H819_YJM1434G00054 (Sip2) [AJS00627.1]; H819_YJM1434E00112 (Gal83) [AJU52964.1]; H819_YJM1434H00207 (Crp1) [AJU20756.1]; H819_YJM1434P00090 (Uip4) [AJW07795.1]; H819_YJM1434N00153 (Mdg1) [AKB00920.1]
CBM48+GH13 (1): H819_YJM1434E00069 (Glc3) [AJU52926.1]